Pathway: D-Amino acid metabolism - Volvox carteri f. nagariensis
KEGG pathway vcn00470
Organism: Volvox carteri f. nagariensis (Eukaryotes > Plants > Green algae > Chlorophyceae)
Projected from a reference pathway through KEGG orthologs, so not all of it need apply to this organism.
Class: Metabolism > Metabolism of other amino acids

[Reactions]
* cis-4-Hydroxy-D-proline => 1-Pyrroline-4-hydroxy-2-carboxylate. cis-4-Hydroxy-D-proline + Oxygen <=> 1-Pyrroline-4-hydroxy-2-carboxylate + Hydrogen peroxide (R04221, EC 1.4.3.3). Catalysed by D-amino-acid oxidase: VOLCADRAFT_69505.
* D-Ornithine => 5-Amino-2-oxopentanoic acid. D-Ornithine + H2O + Oxygen <=> 5-Amino-2-oxopentanoic acid + Ammonia + Hydrogen peroxide (R02457, EC 1.4.3.3). Catalysed by D-amino-acid oxidase: VOLCADRAFT_69505.
* D-Arginine => 5-Guanidino-2-oxopentanoate. D-Arginine + H2O + Oxygen <=> 5-Guanidino-2-oxopentanoate + Ammonia + Hydrogen peroxide (R02923, EC 1.4.3.3). Catalysed by D-amino-acid oxidase: VOLCADRAFT_69505.
* L-Serine <=> D-Serine (R00589, EC 5.1.1.18). Catalysed by serine racemase: VOLCADRAFT_127331.
* D-Cysteine => Pyruvate. D-Cysteine + H2O <=> Hydrogen sulfide + Ammonia + Pyruvate (R01874, EC 4.4.1.15). Catalysed by D-cysteine desulfhydrase: VOLCADRAFT_65498.
* D-Proline => 1-Pyrroline-2-carboxylate. D-Proline + Oxygen <=> 1-Pyrroline-2-carboxylate + Hydrogen peroxide (R02894, EC 1.4.3.3). Catalysed by D-amino-acid oxidase: VOLCADRAFT_69505.
* LL-2,6-Diaminoheptanedioate <=> meso-2,6-Diaminoheptanedioate (R02735, EC 5.1.1.7). Catalysed by diaminopimelate epimerase: VOLCADRAFT_108222.
* meso-2,6-Diaminoheptanedioate => L-Lysine. meso-2,6-Diaminoheptanedioate <=> L-Lysine + CO2 (R00451, EC 4.1.1.20). Catalysed by diaminopimelate decarboxylase: dpd1 (VOLCADRAFT_84373).
